Organism: Neptunomonas antarctica. Proteins placed by automatic annotation (unreviewed entries).

Sub-pathway: glycine from L-serine
Step 1 of 1: glycine hydroxymethyltransferase (EC 2.1.2.1). Genes: glyA (SAMN05421760_101558, A0A1N7J3M0), glyA (SAMN05421760_102185, A0A1N7K4B2), glyA (SAMN05421760_105117, A0A1N7M2X1)
  (6R)-5,10-methylene-5,6,7,8-tetrahydrofolate + glycine + H2O = (6S)-5,6,7,8-tetrahydrofolate + L-serine [RHEA:15481]

Pathway: glycine biosynthesis (amino-acid biosynthesis) in Neptunomonas antarctica.
